Organism: Malassezia sympodialis ATCC 42132. Proteins placed by automatic annotation (unreviewed entries).

Member: sphingolipid 4-desaturase (EC 1.14.19.17). Genes: MSYG_3053 (A0A1M8A896)
  an N-acylsphinganine + 2 Fe(II)-[cytochrome b5] + O2 + 2 H(+) = an N-acylsphing-4-enine + 2 Fe(III)-[cytochrome b5] + 2 H2O [RHEA:46544]
Other members. Genes: MSYG_2643 (A0A1M8A7B6), MSYG_3763 (A0A1M8AB51)

Pathway: sphingolipid metabolism (lipid metabolism) in Malassezia sympodialis ATCC 42132.
